Hydrogen sulfide biosynthesis in Hassallia byssoidea VB512170

Class: Sulfur metabolism. Proteins placed by automatic annotation (unreviewed entries).

Sub-pathway: sulfite from sulfate
Step 1 of 3: sulfate adenylyltransferase (EC 2.7.7.4). Genes: sat (PI95_003370, A0A846H3Q5)
  sulfate + ATP + H(+) = adenosine 5'-phosphosulfate + diphosphate [RHEA:18133]
Step 2 of 3: adenylyl-sulfate kinase (EC 2.7.1.25). Genes: cysC (PI95_017720, A0A846H9U9)
  adenosine 5'-phosphosulfate + ATP = 3'-phosphoadenylyl sulfate + ADP + H(+) [RHEA:24152]
Step 3 of 3: phosphoadenylyl-sulfate reductase (thioredoxin) (EC 1.8.4.8). Genes: cysH (PI95_007175, A0A846H750)
  [thioredoxin]-disulfide + sulfite + adenosine 3',5'-bisphosphate + 2 H(+) = [thioredoxin]-dithiol + 3'-phosphoadenylyl sulfate [RHEA:11724]
